Organism: Triticum dicoccoides
Source: MapMan bin assignment (PLAZA 5.0)

Genes assigned to this bin (6):
- LOC119284916 (DExH-box ATP-dependent RNA helicase DExH14-like)
- TRIDC4BG043210
- TRIDC7BG015300
- TRIDC7AG024980
- LOC119323050 (DExH-box ATP-dependent RNA helicase DExH12-like)
- LOC119319351 (DExH-box ATP-dependent RNA helicase DExH12-like)

MapMan bin: RNA processing > pre-mRNA splicing > spliceosome assembly and disassembly > RNA helicase activities > RNA helicase (Brr2)
Identifier: 16.2.7.1.4
Parent bin: RNA processing > pre-mRNA splicing > spliceosome assembly and disassembly > RNA helicase activities
